EMBL GEMs Leucobacter chromiiresistens JG 31: Cofactor and Prosthetic Group Biosynthesis
Organism: Leucobacter chromiiresistens JG 31
101 reactions and 82 genes.
The model file names no subsystems; reactions are grouped by the subsystem or pathway that their identifiers have in BiGG, VMH, KEGG or MetaCyc, so a group may be only a fragment of its pathway.

reaction | equation | compartment | EC | gene rule | PMID
ADCL: 4-aminobenzoate synthase | 4-amino-4-deoxychorismate -> 4-Aminobenzoate + H+ + Pyruvate | cytosol | 4.1.3.38 | WP_010156956.1 | -
DHPS2: Dihydropteroate synthase | 4-Aminobenzoate + 6-hydroxymethyl-dihydropterin pyrophosphate -> Dihydropteroate + Diphosphate | cytosol | 2.5.1.15 | WP_029608002.1 | -
DHFS: Dihydrofolate synthase | ATP + Dihydropteroate + L-Glutamate -> ADP + 7,8-Dihydrofolate + H+ + Phosphate | cytosol | 6.3.2.17 | WP_010157192.1 | -
DHFR: Dihydrofolate reductase | 7,8-Dihydrofolate + H+ + NADPH <-> NADP+ + 5,6,7,8-Tetrahydrofolate | cytosol | 1.5.1.3 | WP_010156621.1 | -
DXPS: 1-deoxy-D-xylulose 5-phosphate synthase | Glyceraldehyde 3-phosphate + H+ + Pyruvate -> CO2 + 1-deoxy-D-xylulose 5-phosphate | cytosol | 2.2.1.7 | WP_010157147.1 | -
DXPRIi: 1-deoxy-D-xylulose reductoisomerase | 1-deoxy-D-xylulose 5-phosphate + H+ + NADPH -> 2-C-methyl-D-erythritol 4-phosphate + NADP+ | cytosol | 1.1.1.267 | WP_010157645.1 | -
MEPCT: 2-C-methyl-D-erythritol 4-phosphate cytidylyltransferase | 2-C-methyl-D-erythritol 4-phosphate + CTP + H+ -> 4-(cytidine 5'-diphospho)-2-C-methyl-D-erythritol + Diphosphate | cytosol | 2.7.7.60 | WP_010154945.1 | -
CDPMEK: 4-(cytidine 5'-diphospho)-2-C-methyl-D-erythritol kinase | 4-(cytidine 5'-diphospho)-2-C-methyl-D-erythritol + ATP -> 2-phospho-4-(cytidine 5'-diphospho)-2-C-methyl-D-erythritol + ADP + H+ | cytosol | 2.7.1.148 | WP_029608374.1 | -
MECDPS: 2-C-methyl-D-erythritol 2,4-cyclodiphosphate synthase | 2-phospho-4-(cytidine 5'-diphospho)-2-C-methyl-D-erythritol -> 2-C-methyl-D-erythritol 2,4-cyclodiphosphate + CMP | cytosol | 4.6.1.12 | - | -
MECDPDH2: 2C-methyl-D-erythritol 2,4 cyclodiphosphate dehydratase | 2-C-methyl-D-erythritol 2,4-cyclodiphosphate + NADH -> 1-hydroxy-2-methyl-2-(E)-butenyl 4-diphosphate + H2O + NAD+ | cytosol | - | WP_029608381.1 | -
DMPPS: 1-hydroxy-2-methyl-2-(E)-butenyl 4-diphosphate reductase (dmpp) | H+ + 1-hydroxy-2-methyl-2-(E)-butenyl 4-diphosphate + NADH -> Dimethylallyl diphosphate + H2O + NAD+ | cytosol | 1.17.1.2 | WP_010157314.1 or WP_040505561.1 | -
DMATT: Dimethylallyltranstransferase | Dimethylallyl diphosphate + Isopentenyl diphosphate -> Geranyl diphosphate + Diphosphate | cytosol | 2.5.1.1 | WP_010155223.1 or WP_081473372.1 | -
GRTT: Geranyltranstransferase | Geranyl diphosphate + Isopentenyl diphosphate -> Farnesyl diphosphate + Diphosphate | cytosol | 2.5.1.10 | WP_010154877.1 or WP_081473372.1 | -
OCTDPS: Octaprenyl pyrophosphate synthase | Farnesyl diphosphate + 5 Isopentenyl diphosphate -> All-trans-Octaprenyl diphosphate + 5 Diphosphate | cytosol | 2.5.1.90 | WP_081473372.1 | -
DHNAOT: 1,4-dihydroxy-2-naphthoate octaprenyltransferase | 1,4-Dihydroxy-2-naphthoate + All-trans-Octaprenyl diphosphate -> 2-Demethylmenaquinone 8 + CO2 + H+ + Diphosphate | cytosol | - | WP_010155175.1 | -
AMMQT8_2: S-adenosylmethione:2-demethylmenaquinone methyltransferase | 2-Demethylmenaquinone 8 + S-Adenosyl-L-methionine -> S-Adenosyl-L-homocysteine + H+ + Menaquinone 8 | cytosol | - | WP_010157735.1 or WP_040504914.1 | -
IPDDI: Isopentenyl-diphosphate D-isomerase | Isopentenyl diphosphate <-> Dimethylallyl diphosphate | cytosol | 5.3.3.2 | WP_010155833.1 | -
IPDPS: 1-hydroxy-2-methyl-2-(E)-butenyl 4-diphosphate reductase (ipdp) | H+ + 1-hydroxy-2-methyl-2-(E)-butenyl 4-diphosphate + NADH -> H2O + Isopentenyl diphosphate + NAD+ | cytosol | 1.17.1.2 | WP_010157314.1 or WP_040505561.1 | -
PDX5PS: Pyridoxine 5'-phosphate synthase | 1-deoxy-D-xylulose 5-phosphate + NAD+ + O-Phospho-4-hydroxy-L-threonine -> CO2 + H+ + 2 H2O + NADH + Pyridoxine 5'-phosphate + Phosphate | cytosol | - | - | -
PDX5PO2: Pyridoxine 5'-phosphate oxidase (anaerboic | NAD+ + Pyridoxine 5'-phosphate -> H+ + NADH + Pyridoxal 5'-phosphate | cytosol | - | - | -
PYDXPP: Pyridoxal 5-phosphate phosphatase | H2O + Pyridoxal 5'-phosphate -> Phosphate + Pyridoxal | cytosol | 3.1.3.74 | WP_010155122.1 or WP_010155138.1 or WP_010157293.1 or WP_010157724.1 | -
PYDXK: Pyridoxal kinase | ATP + Pyridoxal -> ADP + H+ + Pyridoxal 5'-phosphate | cytosol | 2.7.1.35 | WP_010157293.1 | -
PDXPP: Pyridoxine 5-phosphate phosphatase | H2O + Pyridoxine 5'-phosphate -> Phosphate + Pyridoxine | cytosol | 3.1.3.74 | WP_010155138.1 or WP_010157293.1 or WP_010157724.1 | -
PYDXNK: Pyridoxine kinase | ATP + Pyridoxine -> ADP + H+ + Pyridoxine 5'-phosphate | cytosol | 2.7.1.35 | WP_010157293.1 | -
ASPO5: L-aspartate oxidase | L-Aspartate + Fumarate -> H+ + Iminoaspartate + Succinate | cytosol | 1.5.99 | WP_010157657.1 | -
QULNS: Quinolinate synthase | Dihydroxyacetone phosphate + Iminoaspartate -> 2 H2O + Phosphate + Quinolinate | cytosol | 2.5.1.72 | WP_010157658.1 | -
NNDPR: Nicotinate-nucleotide diphosphorylase (carboxylating) | 2 H+ + 5-Phospho-alpha-D-ribose 1-diphosphate + Quinolinate -> CO2 + Nicotinate D-ribonucleotide + Diphosphate | cytosol | 2.4.2.19 | WP_010157656.1 | -
BTS3r: Biotin synthase | Dethiobiotin + 2 Sulfur <-> Biotin + Hydrogen sulfide | cytosol | 2.8.1.6 | - | -
DB4PS: 3,4-Dihydroxy-2-butanone-4-phosphate synthase | D-Ribulose 5-phosphate -> 3,4-dihydroxy-2-butanone 4-phosphate + Formate + H+ | cytosol | 4.1.99.12 | WP_010155399.1 or WP_050803139.1 | -
RBFSa: Riboflavin synthase | 4-(1-D-Ribitylamino)-5-aminouracil + 3,4-dihydroxy-2-butanone 4-phosphate -> 6,7-Dimethyl-8-(1-D-ribityl)lumazine + 2 H2O + Phosphate | cytosol | 2.5.1.78 | WP_010155398.1 and WP_010155400.1 | -
RBFSb: Riboflavin synthase | 2 6,7-Dimethyl-8-(1-D-ribityl)lumazine -> 4-(1-D-Ribitylamino)-5-aminouracil + Riboflavin | cytosol | 2.5.1.9 | WP_010155398.1 and WP_010155400.1 | -
RBFK: Riboflavin kinase | ATP + Riboflavin -> ADP + FMN + H+ | cytosol | 2.7.1.26 | WP_010154898.1 or WP_010157279.1 | -
FMNAT: FMN adenylyltransferase | ATP + FMN + H+ -> FAD + Diphosphate | cytosol | 2.7.7.2 | WP_010154898.1 | -
FMNRx: FMN reductase | FMN + H+ + NADH -> Reduced FMN + NAD+ | cytosol | 1.5.1.42 | WP_010155756.1 or WP_010156062.1 or WP_010157465.1 | -
FMNRx2: FMN reductase | FMN + H+ + NADPH -> Reduced FMN + NADP+ | cytosol | 1.5.1.39 | WP_010155756.1 or WP_010156062.1 | -
E4PD: Erythrose 4-phosphate dehydrogenase | D-Erythrose 4-phosphate + H2O + NAD+ <-> 4-Phospho-D-erythronate + 2 H+ + NADH | cytosol | 1.2.1.72 | WP_010156597.1 | -
PERD: Erythronate 4-phosphate (4per) dehydrogenase | 4-Phospho-D-erythronate + NAD+ <-> H+ + NADH + 2-Oxo-3-hydroxy-4-phosphobutanoate | cytosol | 1.1.1.290 | WP_010157808.1 | -
OHPBAT: O-Phospho-4-hydroxy-L-threonine:2-oxoglutarate aminotransferase | L-Glutamate + 2-Oxo-3-hydroxy-4-phosphobutanoate <-> 2-Oxoglutarate + O-Phospho-4-hydroxy-L-threonine | cytosol | 2.6.1.52 | WP_010156185.1 | -
OXGDC2: 2-oxoglutarate decarboxylase | 2-Oxoglutarate + H+ + Thiamine diphosphate -> CO2 + Succinate semialdehyde-thiamin diphosphate anion | cytosol | 4.1.1.71 | WP_010155167.1 | -
SHCHCS2: 2-succinyl-6-hydroxy-2,4-cyclohexadiene 1-carboxylate synthase | Isochorismate + Succinate semialdehyde-thiamin diphosphate anion -> 2-Succinyl-6-hydroxy-2,4-cyclohexadiene-1-carboxylate + Pyruvate + Thiamine diphosphate | cytosol | - | WP_010155167.1 | -
SUCBZS: O-succinylbenzoate-CoA synthase | 2-Succinyl-6-hydroxy-2,4-cyclohexadiene-1-carboxylate -> H2O + O-Succinylbenzoate | cytosol | 4.2.1.113 | WP_010155180.1 | -
SUCBZL: O-succinylbenzoate-CoA ligase | ATP + CoA + O-Succinylbenzoate -> AMP + Diphosphate + O-Succinylbenzoyl-CoA | cytosol | 6.2.1.26 | WP_010155177.1 | -
NPHS: Naphthoate synthase | O-Succinylbenzoyl-CoA -> CoA + 1,4-Dihydroxy-2-naphthoate | cytosol | 4.1.3.36 | WP_010155178.1 | -
FADRx: FAD reductase | FAD + H+ + NADH -> FADH2 + NAD+ | cytosol | 1.5.1.45 | WP_081473343.1 | -
GDPDPK: GDP diphosphokinase | ATP + GDP -> AMP + H+ + Guanosine 3',5'-bis(diphosphate) | cytosol | 2.7.6.5 | - | -
PPGPPDP: Guanosine-3',5'-bis(diphosphate) 3'-diphosphatase | H2O + Guanosine 3',5'-bis(diphosphate) -> GDP + Diphosphate | cytosol | 3.1.7.2 | WP_010156502.1 | -
GTHRDHpp: Glutathione hydralase (periplasmic) | Reduced glutathione + H2O -> Cys-Gly + L-Glutamate | periplasm | 3.4.19, 3.4.19.13 | WP_010155145.1 | -
GTPCI: GTP cyclohydrolase I | GTP + H2O -> 2-Amino-4-hydroxy-6-(erythro-1,2,3-trihydroxypropyl)dihydropteridine triphosphate + Formate + H+ | cytosol | 3.5.4.16 | WP_029608003.1 | -
DNTPPA: Dihydroneopterin triphosphate pyrophosphatase | 2-Amino-4-hydroxy-6-(erythro-1,2,3-trihydroxypropyl)dihydropteridine triphosphate + H2O -> Dihydroneopterin monophosphate + H+ + Diphosphate | cytosol | 3.6.1.67 | WP_010154880.1 or WP_010155381.1 | -
DNMPPA: Dihydroneopterin monophosphate dephosphorylase | Dihydroneopterin monophosphate + H2O -> Dihydroneopterin + Phosphate | cytosol | 3.6.1.- | WP_010154880.1 or WP_010155381.1 | -
DHNPA2r: Dihydroneopterin aldolase reversible | Dihydroneopterin <-> 6-hydroxymethyl dihydropterin + Glycolaldehyde | cytosol | 4.1.2.25 | WP_081473356.1 | -
HPPK2: 6-hydroxymethyl-dihydropterin pyrophosphokinase | 6-hydroxymethyl dihydropterin + ATP -> 6-hydroxymethyl-dihydropterin pyrophosphate + AMP + H+ | cytosol | 2.7.6.3 | WP_029608000.1 | -
GTPCII2: GTP cyclohydrolase II (25drapp) | GTP + 3 H2O -> 2,5-Diamino-6-(ribosylamino)-4-(3H)-pyrimidinone 5'-phosphate + Formate + 2 H+ + Diphosphate | cytosol | 3.5.4.25 | WP_010155399.1 | -
DHPPDA2: Diaminohydroxyphosphoribosylaminopryrimidine deaminase (25drapp) | 2,5-Diamino-6-(ribosylamino)-4-(3H)-pyrimidinone 5'-phosphate + H+ + H2O -> 5-Amino-6-(5'-phosphoribosylamino)uracil + Ammonium | cytosol | 3.5.4.26 | WP_081473375.1 | -
APRAUR: 5-amino-6-(5-phosphoribosylamino)uracil reductase | 5-Amino-6-(5'-phosphoribosylamino)uracil + H+ + NADPH -> 5-Amino-6-(5'-phosphoribitylamino)uracil + NADP+ | cytosol | 1.1.1.193 | - | -
PMDPHT: Pyrimidine phosphatase | 5-Amino-6-(5'-phosphoribitylamino)uracil + H2O -> 4-(1-D-Ribitylamino)-5-aminouracil + Phosphate | cytosol | 3.1.3.- | - | -
GTPDPK: GTP diphosphokinase | ATP + GTP -> AMP + Guanosine 3'-diphosphate 5'-triphosphate + H+ | cytosol | 2.7.6.5 | WP_029608301.1 or WP_040504999.1 | -
GDPTPDP: Guanosine 3'-diphosphate 5'-triphosphate 3'-diphosphatase | Guanosine 3'-diphosphate 5'-triphosphate + H2O -> GTP + Diphosphate | cytosol | 3.1.7.2 | WP_010156502.1 | -
ICHORS: Isochorismate synthase | Chorismate <-> Isochorismate | cytosol | 5.4.4.2 | WP_010155164.1 | -
MOHMT: 3-methyl-2-oxobutanoate hydroxymethyltransferase | 3-Methyl-2-oxobutanoate + H2O + 5,10-Methylenetetrahydrofolate -> 2-Dehydropantoate + 5,6,7,8-Tetrahydrofolate | cytosol | 2.1.2.11 | WP_010157782.1 | -
DPR: 2-dehydropantoate 2-reductase | 2-Dehydropantoate + H+ + NADPH -> NADP+ + (R)-Pantoate | cytosol | 1.1.1.169 | WP_074690450.1 | -
PANTS: Pantothenate synthase | Beta-Alanine + ATP + (R)-Pantoate -> AMP + H+ + (R)-Pantothenate + Diphosphate | cytosol | 6.3.2.1 | WP_040505568.1 | -
PNTK: Pantothenate kinase | ATP + (R)-Pantothenate -> D-4'-Phosphopantothenate + ADP + H+ | cytosol | 2.7.1.33 | WP_010156433.1 | -
PPNCL2: Phosphopantothenate-cysteine ligase | D-4'-Phosphopantothenate + CTP + L-Cysteine -> N-((R)-4-Phosphopantothenoyl)-L-cysteine + CMP + H+ + Diphosphate | cytosol | 6.3.2.5 | WP_010156766.1 | -
PPCDC: Phosphopantothenoylcysteine decarboxylase | N-((R)-4-Phosphopantothenoyl)-L-cysteine + H+ -> CO2 + Pantetheine 4'-phosphate | cytosol | 4.1.1.36 | WP_010156766.1 | -
PTPATi: Pantetheine-phosphate adenylyltransferase | ATP + H+ + Pantetheine 4'-phosphate -> Dephospho-CoA + Diphosphate | cytosol | 2.7.7.3 | WP_029608393.1 | -
DPCOAK: Dephospho-CoA kinase | ATP + Dephospho-CoA -> ADP + CoA + H+ | cytosol | 2.7.1.24 | WP_010157311.1 | -
NADDP: NAD diphosphatase | H2O + NAD+ -> AMP + 2 H+ + NMN | cytosol | 3.6.1.9 | WP_010156817.1 | -
NMNN: NMN nucleosidase | H2O + NMN -> H+ + Nicotinamide + Alpha-D-Ribose 5-phosphate | cytosol | 3.2.2.14 | - | -
NNAM: Nicotinamidase | H2O + Nicotinamide -> Nicotinate + Ammonium | cytosol | 3.5.1.19 | WP_010155288.1 | -
NAMNPP: Nicotinic acid mononucleotide pyrophosphorylase | ATP + H2O + Nicotinate + 5-Phospho-alpha-D-ribose 1-diphosphate -> ADP + Nicotinate D-ribonucleotide + Phosphate + Diphosphate | cytosol | 6.3.4.21 | WP_010156788.1 | -
NADK: NAD kinase | ATP + NAD+ -> ADP + H+ + NADP+ | cytosol | 2.7.1.23 | WP_010154823.1 | -
NADN: NAD nucleosidase | H2O + NAD+ -> ADPribose + H+ + Nicotinamide | cytosol | 3.5.1.- | - | -
NADS1: NAD synthase (nh3) | ATP + Deamino-NAD+ + Ammonium -> AMP + H+ + NAD+ + Diphosphate | cytosol | 6.3.1.5 | WP_010157345.1 | -
OCTNLL: Octanoate non-lipoylated apo domain ligase | ATP + H+ + Octanoate (n-C8:0) -> AMP + Octanoate (protein bound) + Diphosphate | cytosol | - | WP_010155742.1 | -
LIPOS: Lipoate synthase | [4Fe-4S] iron-sulfur cluster + 2 S-Adenosyl-L-methionine + H+ + NAD+ + Octanoate (protein bound) -> [2Fe-2S] iron-sulfur cluster + 2 5'-Deoxyadenosine + 2 Fe2+ + Lipoate (protein bound) + 2 L-Methionine + NADH | cytosol | - | WP_010156648.1 | -
BTS5: Biotin synthase | [2Fe-2S] iron-sulfur cluster + S-Adenosyl-L-methionine + Dethiobiotin -> [2Fe-1S] desulfurated iron-sulfur cluster + Biotin + 5'-Deoxyadenosine + H+ + L-Methionine | cytosol | - | - | -
I2FE2SR: ISC [2Fe-2S] regeneration | [2Fe-1S] desulfurated iron-sulfur cluster + IscS with bound sulfur + IscU scaffold protein -> 4 H+ + IscS sulfur acceptor protein + IscU with bound [2Fe-2S] cluster | cytosol | - | - | -
ICYSDS: ISC Cysteine desulfuration | L-Cysteine + IscS sulfur acceptor protein -> L-Alanine + IscS with bound sulfur | cytosol | - | WP_010157655.1 | -
I2FE2SS2: ISC [2Fe-2S] Synthesis II | FADH2 + 2 Fe2+ + 2 IscS with bound sulfur + IscU with bound [2Fe-2S] cluster -> FAD + 6 H+ + 2 IscS sulfur acceptor protein + IscU with two bound [2Fe-2S] clusters | cytosol | - | - | -
I4FE4SR: ISC [4Fe-4S] Reduction | FADH2 + 2 H+ + IscU with two bound [2Fe-2S] clusters -> FAD + IscU with bound [4Fe-4S] cluster | cytosol | - | WP_010157651.1 | -
I4FE4ST: ISC [4Fe-4S] Transfer | 4 H+ + IscU with bound [4Fe-4S] cluster -> [4Fe-4S] iron-sulfur cluster + IscU scaffold protein | cytosol | - | WP_010157260.1 and WP_010157651.1 | -
I2FE2ST: ISC [2Fe-2S] Transfer | 4 H+ + IscU with bound [2Fe-2S] cluster -> [2Fe-2S] iron-sulfur cluster + IscU scaffold protein | cytosol | - | WP_010157260.1 and WP_010157651.1 | -
5DOAN: 5'-deoxyadenosine nuclosidase | 5'-Deoxyadenosine + H2O -> 5'-deoxyribose + Adenine | cytosol | - | - | -
FCLT: Ferrochelatase | Fe2+ + Protoporphyrin -> 2 H+ + Protoheme | cytosol | 4.99.1.1 | WP_010155087.1 | -
TMK: Thiamine kinase | ATP + Thiamin -> ADP + H+ + Thiamin monophosphate | cytosol | 2.7.1.89 | - | -
TMPK: Thiamine-phosphate kinase | ATP + Thiamin monophosphate -> ADP + Thiamine diphosphate | cytosol | 2.7.4.16 | WP_010156868.1 | -
CPPPGO: Coproporphyrinogen oxidase (O2 required) | Coproporphyrinogen III + 2 H+ + O2 -> 2 CO2 + 2 H2O + Protoporphyrinogen IX | cytosol | 1.3.3.3 | WP_010156925.1 | -
PPPGO: Protoporphyrinogen oxidase (aerobic) | 1.5 O2 + Protoporphyrinogen IX -> 3 H2O + Protoporphyrin | cytosol | 1.3.3.4 | WP_010157579.1 | -
FALDH2: Formaldehyde dehydrogenase | Hydroxymethylglutathione + NAD+ <-> S-Formylglutathione + H+ + NADH | cytosol | 1.1.1, 1.1.1.284 | WP_010157591.1 | -
SFGTHi: S-Formylglutathione hydralase | S-Formylglutathione + H2O -> Formate + Reduced glutathione + H+ | cytosol | 3.1.2.12 | - | -
FALGTHLs: Formaldehyde glutathione ligase (spontaneous) | Formaldehyde + Reduced glutathione <-> Hydroxymethylglutathione | cytosol | 4.4.1.22 | none (spontaneous) | -
G1SAT: Glutamate-1-semialdehyde aminotransferase | L-Glutamate 1-semialdehyde <-> 5-Amino-4-oxopentanoate | cytosol | 5.4.3.8 | WP_010155798.1 or WP_081473407.1 | -
PPBNGS: Porphobilinogen synthase | 2 5-Amino-4-oxopentanoate -> H+ + 2 H2O + Porphobilinogen | cytosol | 4.2.1.24 | WP_010157872.1 | -
HMBS: Hydroxymethylbilane synthase | H2O + 4 Porphobilinogen -> Hydroxymethylbilane + 4 Ammonium | cytosol | 4.3.1.8 | - | -
UPP3S: Uroporphyrinogen-III synthase | Hydroxymethylbilane -> H2O + Uroporphyrinogen III | cytosol | 4.2.1.75 | WP_029608395.1 | -
UPPDC1: Uroporphyrinogen decarboxylase (uroporphyrinogen III) | 4 H+ + Uroporphyrinogen III -> 4 CO2 + Coproporphyrinogen III | cytosol | 4.1.1.37 | WP_010154960.1 | -
GLUTRR: Glutamyl-tRNA reductase | L-Glutamyl-tRNA(Glu) + H+ + NADPH -> L-Glutamate 1-semialdehyde + NADP+ + TRNA (Glu) | cytosol | 1.2.1.70 | WP_010154962.1 | -
GLUTRS: Glutamyl-tRNA synthetase | ATP + L-Glutamate + TRNA (Glu) -> AMP + L-Glutamyl-tRNA(Glu) + Diphosphate | cytosol | 6.1.1.24 | WP_010157290.1 | -
HYPOE: Hypothetical enyme | H2O + Pyridoxamine 5'-phosphate -> Phosphate + Pyridoxamine | cytosol | 3.1.3.74 | WP_010155138.1 | -
PYDAMK: Pyridoxamine kinase | ATP + Pyridoxamine -> ADP + H+ + Pyridoxamine 5'-phosphate | cytosol | 2.7.1.35 | WP_010157293.1 | -